# Cell wall organisation > cellulose > cellulose synthase complex (CSC) > CSC trafficking > regulatory protein (SHOU4)

Organism: Beta vulgaris
Source: MapMan bin assignment (PLAZA 5.0)

Genes assigned to this bin (1):
- EL10Ac8g19306

Identifier: 21.1.1.3.1
Parent bin: Cell wall organisation > cellulose > cellulose synthase complex (CSC) > CSC trafficking
